long term potentiation
Pan paniscus, Rat Genome Database Pathway Ontology annotations

Long-term potentiation (LTP) is a strengthening of the synapse that can last from hours to days and months. It is thought to underlie information storage and constitute the cellular basis of learning and memory. LTP engages numerous cascades of events on either side of the synapse and is accompanied by changes in gene expression.

Identifier: PW:0000060
Parent terms: part of excitatory synaptic transmission pathway
Evidence codes: ISO sequence orthology

Genes annotated directly (10):
- AGT (angiotensinogen): ISO PMID:11282364
- EGR1 (early growth response 1): ISO PMID:16930406
- GRIK1 (glutamate ionotropic receptor kainate type subunit 1): ISO PMID:10580501
- GRIN2A (glutamate ionotropic receptor NMDA type subunit 2A): ISO PMID:16904707
- GRIN2B (glutamate ionotropic receptor NMDA type subunit 2B): ISO PMID:16904707
- KCND1 (potassium voltage-gated channel subfamily D member 1): ISO PMID:16141270
- KCND2 (potassium voltage-gated channel subfamily D member 2): ISO PMID:16141270
- KCND3 (potassium voltage-gated channel subfamily D member 3): ISO PMID:16141270
- LNPEP (leucyl and cystinyl aminopeptidase): ISO PMID:11282364
- PTK2 (protein tyrosine kinase 2): ISO PMID:12764094
